Organism: Populus trichocarpa
Source: MapMan bin assignment (PLAZA 5.0)

Genes assigned to this bin (1):
- LOC18095896 (polycomb group protein FIE1)

MapMan bin: Chromatin organisation > post-translational histone modification > histone lysine methylation > class-I histone methyltransferase activities > PRC2 histone methylation complex > VRN/FIS/EMF core subcomplexes > component FIE
Identifier: 12.3.3.2.1.1.2
Parent bin: Chromatin organisation > post-translational histone modification > histone lysine methylation > class-I histone methyltransferase activities > PRC2 histone methylation complex > VRN/FIS/EMF core subcomplexes
